Organism: Pisum sativum
Source: MapMan bin assignment (PLAZA 5.0)

Light-dependent (1):
Psat5g245240

Light-dependent chaperone (2):
Psat4g097360, Psat4g044600

MapMan bin: Coenzyme metabolism > chlorophyll metabolism > chlorophyll biosynthesis > protochlorophyllide oxidoreductase (POR) activities
Identifier: 7.13.1.4
Parent bin: Coenzyme metabolism > chlorophyll metabolism > chlorophyll biosynthesis
Child terms with annotated genes: Coenzyme metabolism > chlorophyll metabolism > chlorophyll biosynthesis > protochlorophyllide oxidoreductase (POR) activities > light-dependent POR (1); Coenzyme metabolism > chlorophyll metabolism > chlorophyll biosynthesis > protochlorophyllide oxidoreductase (POR) activities > light-dependent POR chaperone (CPP1) (2)
